Lipoprotein biosynthesis (signal peptide cleavage) in Microvirga subterranea

Class: Protein modification. Proteins placed by automatic annotation (unreviewed entries).

Other members. Genes: lspA (DES45_106194, A0A370HJE1)
